Heme A biosynthesis in Zavarzinia compransoris

Class: Porphyrin-containing compound metabolism. Proteins placed by automatic annotation (unreviewed entries).

Sub-pathway: heme A from heme O
Step 1 of 1: heme a synthase (EC 1.17.99.9). Genes: ctaA (DKG75_03960, A0A317E9E8)
  Fe(II)-heme o + 2 A + H2O = Fe(II)-heme a + 2 AH2 [RHEA:63388]
